PRKCSH: predicted functional interactions
Reactome functional interaction network. Organism: Homo sapiens.

- PRKCSH has a predicted functional interaction (classifier score) with ANP32A (0.88), ITSN1 (0.89), STMN1 (0.88).